Murein Recycling in Bosea vaviloviae SD260
Subsystem of EMBL GEMs Bosea vaviloviae SD260, a genome-scale metabolic model of Bosea vaviloviae SD260. It holds 26 reactions and 22 genes.
The model file names no subsystems; reactions are grouped by the subsystem or pathway that their identifiers have in BiGG, VMH, KEGG or MetaCyc, so a group may be only a fragment of its pathway.

- H2O + Two disacharide linked murein units, pentapeptide crosslinked tetrapeptide (A2pm->D-ala) (middle of chain) => Two linked disacharide pentapeptide and tetrapeptide murein units (uncrosslinked, middle of chain) in the periplasm. Murein D,D-endopeptidase (murein5px4p) (periplasm), encoded by WP_054209120.1.
- H2O + Three disacharide linked murein units (tetrapeptide crosslinked tetrapeptide (A2pm->D-ala) & tetrapeptide corsslinked tetrapeptide (A2pm->D-ala)) (middle of chain) => Three disacharide linked murein units (tetrapeptide crosslinked tetrapeptide (A2pm->D-ala), one uncrosslinked tetrapaptide) (middle of chain) in the periplasm. Murein D,D-endopeptidase (murein4px4px4p) (periplasm), encoded by WP_054209120.1.
- Three disacharide linked murein units (tetrapeptide crosslinked tetrapeptide (A2pm->D-ala), one uncrosslinked tetrapaptide) (middle of chain) => N-Acetyl-D-glucosamine(anhydrous)N-Acetylmuramyl-tetrapeptide + Two disacharide linked murein units, tetrapeptide corsslinked tetrapeptide (A2pm->D-ala) (middle of chain) in the periplasm. Murein lytic transglycosylase (murein4px4p4p) (periplasm), encoded by WP_054207708.1 or WP_054210736.1 or WP_054211840.1 or WP_082365428.1.
- N-Acetyl-D-glucosamine(anhydrous)N-Acetylmuramyl-tetrapeptide + H2O => L-alanine-D-glutamate-meso-2,6-diaminoheptanedioate-D-alanine + N-Acetyl-D-glucosamine(anhydrous)N-Acetylmuramic acid in the periplasm. N-Acetyl-D-glucosamine(anhydrous)N-Acetylmuramyl-tetrapeptide amidase (periplasm), encoded by WP_054211306.1.
- ATP [cytosol] + H2O [cytosol] + L-alanine-D-glutamate-meso-2,6-diaminoheptanedioate-D-alanine [periplasm] => L-alanine-D-glutamate-meso-2,6-diaminoheptanedioate-D-alanine [cytosol] + ADP [cytosol] + H+ [cytosol] + Phosphate [cytosol]. Tetrapeptide (LalaDgluMdapDala) transport via ABC system (periplasm), encoded by (WP_054208051.1 and WP_054209268.1 and WP_054209269.1 and WP_054209547.1 and WP_082365039.1) or (WP_054208051.1 and WP_054209268.1 and WP_054209547.1 and WP_054210218.1 and WP_082365039.1).
- L-alanine-D-glutamate-meso-2,6-diaminoheptanedioate-D-alanine + H2O => L-alanine-D-glutamate-meso-2,6-diaminoheptanedioate + D-Alanine in the cytosol. Tetrapeptide L,D-carboxypeptidase, no gene assigned.
- L-alanine-D-glutamate-meso-2,6-diaminoheptanedioate + ATP + UDP-N-acetylmuramate => ADP + H+ + Phosphate + UDP-N-acetylmuramoyl-L-alanyl-D-gamma-glutamyl-meso-2,6-diaminopimelate in the cytosol. UDP-N-acetylmuramate:L-alanyl-gamma-D-glutamyl-meso-diaminopimelate ligase, no gene assigned.
- N-Acetyl-D-glucosamine(anhydrous)N-Acetylmuramyl-tetrapeptide [periplasm] + H+ [periplasm] => N-Acetyl-D-glucosamine(anhydrous)N-Acetylmuramyl-tetrapeptide [cytosol] + H+ [cytosol]. GlcNAc-anhMurNAc tetrapeptide transport in via proton symport (periplasm), no gene assigned.
- N-Acetyl-D-glucosamine(anhydrous)N-Acetylmuramyl-tetrapeptide + H2O => L-alanine-D-glutamate-meso-2,6-diaminoheptanedioate-D-alanine + N-Acetyl-D-glucosamine(anhydrous)N-Acetylmuramic acid in the cytosol. N-Acetyl-D-glucosamine(anhydrous)N-Acetylmuramyl-tetrapeptide amidase, encoded by WP_054210887.1.
- N-Acetyl-D-glucosamine(anhydrous)N-Acetylmuramic acid + H2O => N-Acetyl-D-glucosamine + 1,6-anhydrous-N-Acetylmuramate in the cytosol. N-Acetyl-D-glucosamine(anhydrous)N-Acetylmuramyl beta -1,4-N-acetylglucosaminidase, encoded by WP_054208814.1.
- N-Acetyl-D-glucosamine + ATP => N-Acetyl-D-glucosamine 6-phosphate + ADP + H+ in the cytosol. N-acetylglucosamine kinase (EC 2.7.1.59), no gene assigned.
- 1,6-anhydrous-N-Acetylmuramate + ATP + H2O => N-acetylmuramate 6-phosphate + ADP + H+ in the cytosol. 1,6-anhydrous-N-Acetylmuramate kinase, encoded by WP_054209148.1.
- N-Acetyl-D-glucosamine(anhydrous)N-Acetylmuramyl-tetrapeptide + H2O => D-Alanine + N-Acetyl-D-glucosamine(anhydrous)N-Acetylmuramyl-tripeptide in the cytosol. N-Acetyl-D-glucosamine(anhydrous)N-Acetylmuramyl-tetrapeptide L,D-carboxypeptidase, no gene assigned.
- N-Acetyl-D-glucosamine(anhydrous)N-Acetylmuramyl-tripeptide + H2O => L-alanine-D-glutamate-meso-2,6-diaminoheptanedioate + N-Acetyl-D-glucosamine(anhydrous)N-Acetylmuramic acid in the cytosol. N-Acetyl-D-glucosamine(anhydrous)N-Acetylmuramyl-tripeptide amidase, encoded by WP_054210887.1.
- N-Acetyl-D-glucosamine(anhydrous)N-Acetylmuramyl-tripeptide + H2O => N-Acetyl-D-glucosamine + 1,6-anhydrous-N-Acetylmuramyl-tripeptide in the cytosol. N-Acetyl-D-glucosamine(anhydrous)N-Acetylmuramyl-tripeptide beta -1,4-N-acetylglucosaminidase, encoded by WP_054208814.1.
- 1,6-anhydrous-N-Acetylmuramyl-tripeptide + H2O => L-alanine-D-glutamate-meso-2,6-diaminoheptanedioate + 1,6-anhydrous-N-Acetylmuramate in the cytosol. Anhydrous-N-Acetylmuramyl-tripeptide amidase, encoded by WP_054210887.1.
- N-Acetyl-D-glucosamine(anhydrous)N-Acetylmuramyl-tetrapeptide + H2O => N-Acetyl-D-glucosamine + 1,6-anhydrous-N-Acetylmuramyl-tetrapeptide in the cytosol. N-Acetyl-D-glucosamine(anhydrous)N-Acetylmuramyl-tetrapeptide beta -1,4-N-acetylglucosaminidase, encoded by WP_054208814.1.
- 1,6-anhydrous-N-Acetylmuramyl-tetrapeptide + H2O => L-alanine-D-glutamate-meso-2,6-diaminoheptanedioate-D-alanine + 1,6-anhydrous-N-Acetylmuramate in the cytosol. Anhydrous-N-Acetylmuramyl-tetrapeptide amidase, encoded by WP_054210887.1.
- H2O + Two disacharide linked murein units, tetrapeptide corsslinked tetrapeptide (A2pm->D-ala) (middle of chain) => Two linked disacharide tetrapeptide murein units (uncrosslinked, middle of chain) in the periplasm. Murein D,D-endopeptidase (murein4px4p) (periplasm), encoded by WP_054209120.1.
- Two linked disacharide tetrapeptide murein units (uncrosslinked, middle of chain) => 2 N-Acetyl-D-glucosamine(anhydrous)N-Acetylmuramyl-tetrapeptide in the periplasm. Murein lytic transglycosylase (murein4p4p) (periplasm), encoded by WP_054207708.1 or WP_054210736.1 or WP_054211840.1 or WP_082365428.1.
- H2O + Two disacharide linked murein units, tripeptide crosslinked tripeptide (A2pm->A2pm) (middle of chain) => Two linked disacharide tripeptide murein units (uncrosslinked, middle of chain) in the periplasm. Murein L,D-endopeptidase (murein3px3p) (periplasm), encoded by WP_054207324.1 or WP_054207398.1 or WP_054209080.1 or WP_054209126.1 or WP_054211736.1 or WP_082364988.1 or WP_082365013.1.
- Two linked disacharide tripeptide murein units (uncrosslinked, middle of chain) => 2 N-Acetyl-D-glucosamine(anhydrous)N-Acetylmuramyl-tripeptide in the periplasm. Murein lytic transglycosylase (murein3p3p) (periplasm), encoded by WP_054207708.1 or WP_054210736.1 or WP_054211840.1 or WP_082365428.1.
- N-Acetyl-D-glucosamine(anhydrous)N-Acetylmuramyl-tripeptide + H2O => L-alanine-D-glutamate-meso-2,6-diaminoheptanedioate + N-Acetyl-D-glucosamine(anhydrous)N-Acetylmuramic acid in the periplasm. N-Acetyl-D-glucosamine(anhydrous)N-Acetylmuramyl-tripeptide amidase (periplasm), encoded by WP_054211306.1.
- ATP [cytosol] + H2O [cytosol] + L-alanine-D-glutamate-meso-2,6-diaminoheptanedioate [periplasm] => L-alanine-D-glutamate-meso-2,6-diaminoheptanedioate [cytosol] + ADP [cytosol] + H+ [cytosol] + Phosphate [cytosol]. Tripeptide (LalaDgluMdap) transport via ABC system (periplasm), encoded by WP_054208051.1 and WP_054209268.1 and WP_054209269.1 and WP_054209547.1 and WP_082365039.1.
- H2O + Two disacharide linked murein units, pentapeptide corsslinked tripeptide (A2pm->A2pm) (middle of chain) => Two linked disacharide pentapeptide and tripeptide murein units (uncrosslinked, middle of chain) in the periplasm. Murein L,D-endopeptidase (murein5px3p) (periplasm), encoded by WP_054207324.1 or WP_054207398.1 or WP_054209080.1 or WP_054209126.1 or WP_054211736.1 or WP_082364988.1 or WP_082365013.1.
- Two linked disacharide tetrapeptide and tripeptide murein units (uncrosslinked, middle of chain) => N-Acetyl-D-glucosamine(anhydrous)N-Acetylmuramyl-tripeptide + N-Acetyl-D-glucosamine(anhydrous)N-Acetylmuramyl-tetrapeptide in the periplasm. Murein lytic transglycosylase (murein4p3p) (periplasm), encoded by WP_054207708.1 or WP_054210736.1 or WP_054211840.1 or WP_082365428.1.

Genes: WP_054208051.1, WP_054209268.1, WP_054209269.1, WP_054209547.1, WP_082365039.1, WP_054210218.1, WP_054210887.1, WP_054211306.1, WP_054208814.1, WP_054209148.1, WP_054209120.1, WP_054207324.1, WP_054207398.1, WP_054209080.1, WP_054209126.1, WP_054211736.1, WP_082364988.1, WP_082365013.1, WP_054207708.1, WP_054210736.1, WP_054211840.1, WP_082365428.1